Alanine and Aspartate Metabolism in Planifilum fulgidum DSM 44945
Subsystem of EMBL GEMs Planifilum fulgidum DSM 44945, a genome-scale metabolic model of Planifilum fulgidum DSM 44945. It holds 6 reactions and 9 genes.
The model file names no subsystems; reactions are grouped by the subsystem or pathway that their identifiers have in BiGG, VMH, KEGG or MetaCyc, so a group may be only a fragment of its pathway.

1. Alanine racemase, EC 5.1.1.1
   L-Alanine <-> D-Alanine  (cytosol)
   Genes: WP_092038121.1

2. L-asparaginase, EC 3.5.1.38
   L-Asparagine + H2O -> L-Aspartate + Ammonium  (cytosol)
   Genes: WP_092037815.1

3. Asparagine synthase (glutamine-hydrolysing), EC 6.3.5.4
   L-Aspartate + ATP + L-Glutamine + H2O -> AMP + L-Asparagine + L-Glutamate + H+ + Diphosphate  (cytosol)
   Genes: WP_092039217.1 or WP_092040534.1 or WP_092041302.1

4. Aspartate transaminase, EC 2.6.1.1
   2-Oxoglutarate + L-Aspartate <-> L-Glutamate + Oxaloacetate  (cytosol)
   Genes: WP_092035680.1 or WP_092035984.1

5. E L-alanine-alpha-keto acid aminotransferase, EC 2.6.1.12
   L-Alanine + Oxaloacetate <-> L-Aspartate + Pyruvate  (cytosol)
   Genes: WP_092035915.1

6. L-aspartase, EC 4.3.1.1
   L-Aspartate -> Fumarate + Ammonium  (cytosol)
   Genes: WP_092040505.1

Genes: WP_092038121.1, WP_092037815.1, WP_092039217.1, WP_092040534.1, WP_092041302.1, WP_092040505.1, WP_092035680.1, WP_092035984.1, WP_092035915.1